Organism: Gallus gallus

Inferred computationally, by protein orthology, from the curated human pathway; names of forms and residue numbers follow that pathway's proteins.

Steps, following the curated links (steps without a link are placed after those that make their inputs):

(1) Calcium Binds Caldesmon
Inputs: Inactive Myosin Actin Contractile Complex [plasma membrane] + Ca2+ [cytosol]
Outputs: Calcium Bound Myosin Actin Complex [plasma membrane]
Where:
  Inactive Myosin Actin Contractile Complex = complex of Homologues of CALD1, 2 MYH11, LMOD1, F-actin (ACTA2,ACTG2:ATP), integrin:cytoskeletal adhesion complex, 4 Phosphorylated Smooth Muscle Myosin Light Chain, Tropomyosin
  Homologues of CALD1 = any of CALD1
  integrin:cytoskeletal adhesion complex = complex of ITGB5, SORBS1, LOC107050638, VCL(1-1134), ITGA1, PXN, 2 TLN1
  Phosphorylated Smooth Muscle Myosin Light Chain = any of phospho-MYL6, phospho-MYL12B {O-phospho-L-serine at 20, O-phospho-L-threonine at 19}, p-S20-MYL9, phospho-MYL10, p-S16-MYLPF (MYL11), phospho-MYL12A
  phospho-MYL6: with O-phospho-L-serine at 20
  p-S20-MYL9: with O-phospho-L-serine at 20
  phospho-MYL10: with O-phospho-L-serine, O-phospho-L-threonine
  p-S16-MYLPF (MYL11): with O-phospho-L-serine at 16
  phospho-MYL12A: with O-phospho-L-serine at 19
  Tropomyosin = any of TPM1, TPM2
  Calcium Bound Myosin Actin Complex = complex of 2 MYH11, LMOD1, F-actin (ACTA2,ACTG2:ATP), integrin:cytoskeletal adhesion complex, 4 Phosphorylated Smooth Muscle Myosin Light Chain, Caldesmon:Calcium Complex, Tropomyosin
  Caldesmon:Calcium Complex = complex of Homologues of CALD1, Ca2+
Evidence (PubMed): 1930128, 11457814
Next: step 2

(2) Release Of ADP From Myosin
Inputs: ADP:Calcium Bound Myosin Actin Complex [plasma membrane]
Outputs: 2 ADP [cytosol] + Calcium Bound Myosin Actin Complex [plasma membrane]
Where:
  ADP:Calcium Bound Myosin Actin Complex = complex of p-S759, S789 CALD1:Calcium Complex, ADP Bound Smooth Muscle Myosin Complex, LMOD1, F-actin (ACTA2,ACTG2:ATP), integrin:cytoskeletal adhesion complex, Tropomyosin
  p-S759, S789 CALD1:Calcium Complex = complex of Homologues of p-S759, S789 CALD1, Ca2+
  Homologues of p-S759, S789 CALD1 = any of phospho-CALD1
  phospho-CALD1: with O-phospho-L-serine at 759, O-phospho-L-serine at 789
  ADP Bound Smooth Muscle Myosin Complex = complex of 2 ADP, 2 MYH11, 4 Phosphorylated Smooth Muscle Myosin Light Chain
Evidence (PubMed): 3780718, 2526655
Next: step 3

(3) Myosin Binds ATP
Inputs: 2 ATP [cytosol] + p-S CALD1-Calcium Bound Myosin Actin Complex [plasma membrane]
Outputs: ATP:Calcium Bound Myosin Actin Complex [plasma membrane]
Where:
  p-S CALD1-Calcium Bound Myosin Actin Complex = complex of p-S759, S789 CALD1:Calcium Complex, 2 MYH11, LMOD1, F-actin (ACTA2,ACTG2:ATP), integrin:cytoskeletal adhesion complex, 4 Phosphorylated Smooth Muscle Myosin Light Chain, Tropomyosin
  ATP:Calcium Bound Myosin Actin Complex = complex of p-S759, S789 CALD1:Calcium Complex, ATP Bound Smooth Muscle Myosin Complex, LMOD1, F-actin (ACTA2,ACTG2:ATP), integrin:cytoskeletal adhesion complex, Tropomyosin
  ATP Bound Smooth Muscle Myosin Complex = complex of 2 ATP, 2 MYH11, 4 Phosphorylated Smooth Muscle Myosin Light Chain
Evidence (PubMed): 2764880, 3780718, 2526655
Next: step 4

(4) ATP Hydrolysis By Myosin
Inputs: ATP:Calcium Bound Myosin Actin Complex [plasma membrane]
Outputs: 2 Pi [cytosol] + ADP:Calcium Bound Myosin Actin Complex [plasma membrane]
Enzyme or catalyst: ATP Bound Smooth Muscle Myosin Complex [cytosol], myosin phosphatase activity (EC 3.1.3.16)
Evidence (PubMed): 3780718, 2526655
Next: step 2

(5) sGC stimulators bind sGC:NO
Inputs: Guanylate cyclase:NO + sGC stimulators
Outputs: NO:sGC:sGC stimulators
Compartment: cytosol
Where:
  Guanylate cyclase:NO = complex of Guanylate cyclase, soluble, NO
  Guanylate cyclase, soluble = complex of Guanylate cyclase soluble subunit alpha, 2 Mg2+, GUCY1B3
  Guanylate cyclase soluble subunit alpha = any of GUCY1A2, GUCY1A3
  NO = nitric oxide
  sGC stimulators = any of BAY412272, ataciguat, IW-1973, Adempas, vericiguat, YC-1
  BAY412272 = BAY412272 [Guide to Pharmacology:5146]
  ataciguat = ataciguat [Guide to Pharmacology:5141]
  IW-1973 = praliciguat [Guide to Pharmacology:9900]
  Adempas = riociguat [Guide to Pharmacology:5257]
  vericiguat = vericiguat [Guide to Pharmacology:10010]
  YC-1 = YC-1 [Guide to Pharmacology:5291]
  NO:sGC:sGC stimulators = complex of Guanylate cyclase:NO, sGC stimulators
Evidence (PubMed): 9855623, 28360348, 27900610, 26547357, 29643251, 18550612, 11242081

(6) T-type VDCC bind T-type VDCC blockers
Inputs: T-type VDCC blockers [extracellular region] + T-type VDCC [plasma membrane]
Outputs: T-type VDCC:T-type VDCC blockers [plasma membrane]
Where:
  T-type VDCC blockers = any of mibefradil, benidipine, bepridil, butamben, cinnarizine, felodipine, flunarizine, manidipine, zonisamide, ethosuximide, methsuximide, paramethadione, trimethadione
  mibefradil = mibefradil [Guide to Pharmacology:2522]
  benidipine = benidipine [Guide to Pharmacology:10159]
  bepridil = bepridil [Guide to Pharmacology:2337]
  butamben = butamben [PubChem Compound:2482]
  cinnarizine = cinnarizine [Guide to Pharmacology:9072]
  felodipine = felodipine [Guide to Pharmacology:4190]
  flunarizine = flunarizine [PubChem Compound:941361]
  manidipine = manidipine [Guide to Pharmacology:11739]
  zonisamide = zonisamide [Guide to Pharmacology:7047]
  ethosuximide = ethosuximide [Guide to Pharmacology:7182]
  methsuximide = Methsuximide [PubChem Compound:6476]
  paramethadione = paramethadione [PubChem Compound:8280]
  trimethadione = trimethadione [Guide to Pharmacology:7316]
  T-type VDCC = any of CACNA1H, CACNA1I
  T-type VDCC:T-type VDCC blockers = complex of T-type VDCC blockers, T-type VDCC
Evidence (PubMed): 9481611, 10991994, 26362469, 24872348, 18974361, 23834404

(7) Cinaciguat binds sGC:NO
Inputs: cinaciguat + Guanylate cyclase:NO
Outputs: NO:sGC:cinaciguat
Compartment: cytosol
Where:
  cinaciguat = cinaciguat [Guide to Pharmacology:5168]
  NO:sGC:cinaciguat = complex of cinaciguat, Guanylate cyclase:NO
Evidence (PubMed): 28360348, 12086987, 22778174

(8) PDE5A dimer binds PDE5A inhibitors
Inputs: PDE5A inhibitors + PDE5A dimer
Outputs: PDE5A dimer:PDE5A inhibitors
Compartment: cytosol
Where:
  PDE5A inhibitors = any of sildenafil, tadalafil, vardenafil, udenafil, avanafil, mirodenafil
  sildenafil = sildenafil [Guide to Pharmacology:4743]
  tadalafil = tadalafil [Guide to Pharmacology:7299]
  vardenafil = vardenafil [Guide to Pharmacology:7320]
  udenafil = udenafil [Guide to Pharmacology:11577]
  avanafil = avanafil [Guide to Pharmacology:7448]
  mirodenafil = mirodenafil [Guide to Pharmacology:11738]
  PDE5A dimer = complex of 2 PDE5A
  PDE5A dimer:PDE5A inhibitors = complex of PDE5A inhibitors, PDE5A dimer
Evidence (PubMed): 28741090, 33088478, 8858389, 9600334, 26752541, 9598563, 19936151

Participating genes (24): CACNA1H, CACNA1I, CALD1, GUCY1A2, GUCY1A3, GUCY1B3, ITGA1, ITGB5, LMOD1, LOC107050638, MYH11, MYL10, MYL11, MYL12A, MYL12B, MYL6, MYL9, PDE5, PXN, SORBS1, TLN1, TPM1, TPM2, VCL

Name of the pathway: Smooth Muscle Contraction
Reactome R-GGA-445355; GO: muscle contraction (GO:0006936)

Parent pathway: Muscle contraction

Evidence (PubMed): 14627618, 10679361, 18596210